Lipid metabolism > fatty acid biosynthesis > mitochondrial fatty acid synthase (mtFAS) system
Capsicum annuum, MapMan bin assignment (PLAZA 5.0)

Identifier: 5.1.5
Parent bin: Lipid metabolism > fatty acid biosynthesis
Child terms with annotated genes: Lipid metabolism > fatty acid biosynthesis > mitochondrial fatty acid synthase (mtFAS) system > acyl carrier protein (mtACP) (4); Lipid metabolism > fatty acid biosynthesis > mitochondrial fatty acid synthase (mtFAS) system > phosphopantetheinyl transferase (mtPPT) (1); Lipid metabolism > fatty acid biosynthesis > mitochondrial fatty acid synthase (mtFAS) system > malonyl-CoA synthetase (mtMCS) (2); Lipid metabolism > fatty acid biosynthesis > mitochondrial fatty acid synthase (mtFAS) system > malonyl-CoA:ACP transacylase (MCAT) (1); Lipid metabolism > fatty acid biosynthesis > mitochondrial fatty acid synthase (mtFAS) system > ketoacyl-ACP synthase (mtKAS) (2); Lipid metabolism > fatty acid biosynthesis > mitochondrial fatty acid synthase (mtFAS) system > hydroxyacyl-ACP dehydratase (mtHD) (1); Lipid metabolism > fatty acid biosynthesis > mitochondrial fatty acid synthase (mtFAS) system > enoyl-ACP reductase (mtER) (3)

Lipid metabolism > fatty acid biosynthesis > mitochondrial fatty acid synthase (mtFAS) system > acyl carrier protein (mtACP) (4):
- CAN.G1186.31
- CAN.G676.41
- CAN.G756.15
- CAN.G843.27

Lipid metabolism > fatty acid biosynthesis > mitochondrial fatty acid synthase (mtFAS) system > phosphopantetheinyl transferase (mtPPT) (1):
CAN.G397.66

Lipid metabolism > fatty acid biosynthesis > mitochondrial fatty acid synthase (mtFAS) system > malonyl-CoA synthetase (mtMCS) (2):
- CAN.G438.32
- CAN.G144.4

Lipid metabolism > fatty acid biosynthesis > mitochondrial fatty acid synthase (mtFAS) system > malonyl-CoA:ACP transacylase (MCAT) (1):
CAN.G911.42

Lipid metabolism > fatty acid biosynthesis > mitochondrial fatty acid synthase (mtFAS) system > ketoacyl-ACP synthase (mtKAS) (2):
CAN.G741.31, CAN.G784.5

Lipid metabolism > fatty acid biosynthesis > mitochondrial fatty acid synthase (mtFAS) system > hydroxyacyl-ACP dehydratase (mtHD) (1):
- CAN.G2109.1

Lipid metabolism > fatty acid biosynthesis > mitochondrial fatty acid synthase (mtFAS) system > enoyl-ACP reductase (mtER) (3):
- CAN.G84.25
- CAN.G84.23
- CAN.G84.24
